Pyrimidine degradation in Couchioplanes caeruleus TL65

Genome GCF_023499255.1 (Actinomycetota); 6 of 7 orthologous groups present.

- SsuD, Pyrimidine monooxygenase RutA (COG2141; EC 1.14.99.46): COUCH_RS08350 (WP_249613626.1, 320 aa), COUCH_RS08645 (WP_249611545.1, 309 aa), COUCH_RS10015 (WP_249611786.1, 301 aa), COUCH_RS10965 (WP_249611964.1, 357 aa), COUCH_RS10975 (WP_249611966.1, 366 aa), COUCH_RS11010 (WP_249611973.1, 366 aa), COUCH_RS12330 (WP_249612218.1, 291 aa), COUCH_RS12355 (WP_249612223.1, 334 aa), COUCH_RS12365 (WP_249612225.1, 290 aa), COUCH_RS12895 (WP_249612322.1, 316 aa), COUCH_RS14045 (WP_249612515.1, 293 aa), COUCH_RS16185 (WP_249612910.1, 315 aa), COUCH_RS18200 (WP_249613288.1, 350 aa), COUCH_RS19050 (WP_249613438.1, 302 aa), COUCH_RS19820 (WP_249606665.1, 363 aa), COUCH_RS20305 (WP_249606761.1, 318 aa), COUCH_RS21525 (WP_249606975.1, 389 aa), COUCH_RS21630 (WP_249606996.1, 291 aa), COUCH_RS22500 (WP_249607159.1, 293 aa), COUCH_RS22530 (WP_249607165.1, 313 aa), COUCH_RS23615 (WP_249607374.1, 318 aa), COUCH_RS23800 (WP_249607405.1, 260 aa), COUCH_RS24725 (WP_249607587.1, 343 aa), COUCH_RS24815 (WP_249607604.1, 297 aa), COUCH_RS25570 (WP_249607742.1, 339 aa), COUCH_RS25580 (WP_249607744.1, 339 aa), COUCH_RS27960 (WP_249608200.1, 280 aa), COUCH_RS28395 (WP_249608281.1, 276 aa), COUCH_RS32740 (WP_249609040.1, 280 aa), COUCH_RS33670 (WP_249609209.1, 301 aa), COUCH_RS35040 (WP_249609444.1, 313 aa), COUCH_RS35440 (WP_275980037.1, 336 aa), COUCH_RS36210 (WP_249609633.1, 305 aa)
- PncA, Ureidoacrylate amidohydrolase (COG1335; EC 3.5.1.110): COUCH_RS10870 (WP_249611945.1, 198 aa), COUCH_RS20735 (WP_249606838.1, 184 aa), COUCH_RS21510 (WP_249606972.1, 213 aa), COUCH_RS29185 (WP_249608416.1, 207 aa), COUCH_RS33210 (WP_249609122.1, 195 aa)
- RidA, Enamine deaminase RidA (COG0251; EC 3.5.99.10): COUCH_RS02450 (WP_249610484.1, 163 aa), COUCH_RS02560 (WP_249610500.1, 134 aa), COUCH_RS05690 (WP_249611042.1, 161 aa), COUCH_RS13220 (WP_249612374.1, 126 aa), COUCH_RS35540 (WP_249609514.1, 135 aa)
- NfnB, Malonic semialdehyde reductase (COG0778; EC 1.1.1.298): COUCH_RS09850 (WP_249611756.1, 267 aa), COUCH_RS11790 (WP_249612116.1, 207 aa), COUCH_RS22625 (WP_249607184.1, 333 aa), COUCH_RS24730 (WP_249607588.1, 201 aa), COUCH_RS37360 (WP_249609841.1, 209 aa)
- YdfG, 3-hydroxy acid dehydrogenase (COG4221; 1.1.1.298;EC 1.1.1.381): COUCH_RS03665 (WP_249610692.1, 253 aa)
- RutF, NADH-flavin reductase (COG1853; EC 1.5.1.42): COUCH_RS01470 (WP_249610319.1, 178 aa), COUCH_RS10970 (WP_249611965.1, 166 aa), COUCH_RS16040 (WP_249612882.1, 164 aa), COUCH_RS16840 (WP_249613032.1, 211 aa)
Not found in this genome: UraA (COG2233)
